Organism: Chitinophaga costaii. Proteins placed by automatic annotation (unreviewed entries).

Sub-pathway: GMP from XMP (L-Gln route)
Step 1 of 1: GMP synthase (glutamine-hydrolyzing) (EC 6.3.5.2). Genes: guaA (GA0116948_103366, A0A1C4C1Z4)
  XMP + L-glutamine + ATP + H2O = GMP + L-glutamate + AMP + diphosphate + 2 H(+) [RHEA:11680]

Pathway: GMP biosynthesis (purine metabolism) in Chitinophaga costaii.
